Pathway: Lysine degradation - Photobacterium sp. CCB-ST2H9
KEGG pathway phot00310
Organism: Photobacterium sp. CCB-ST2H9 (Prokaryotes > Bacteria > other Gammaproteobacteria > Photobacterium)
Derived from the reference map by orthology, which does not show that the pathway is active here.
Only part of this genome's gene assignments is listed here.
Class: Metabolism > Amino acid metabolism

[Reactions]
* 5-Aminopentanoate <=> 5-Oxopentanoate. 5-Aminopentanoate + 2-Oxoglutarate <=> 5-Oxopentanoate + L-Glutamate (R02274, EC 2.6.1.48). Catalysed by 4-aminobutyrate aminotransferase / (S)-3-amino-2-methylpropionate transaminase / 5-aminovalerate transaminase: gabT (L4174_019255).
* (S)-2-Hydroxyglutarate => 2-Oxoglutarate. (S)-2-Hydroxyglutarate + Quinone <=> 2-Oxoglutarate + Hydroquinone (R12217, EC 1.1.5.13). Catalysed by (S)-2-hydroxyglutarate dehydrogenase: lhgO (L4174_021375).
* Crotonoyl-CoA => (S)-3-Hydroxybutanoyl-CoA. (S)-3-Hydroxybutanoyl-CoA <=> Crotonoyl-CoA + H2O (R03026, EC 4.2.1.17). Catalysed by 3-hydroxyacyl-CoA dehydrogenase / enoyl-CoA hydratase / 3-hydroxybutyryl-CoA epimerase: fadJ (L4174_004590); 3-hydroxyacyl-CoA dehydrogenase / enoyl-CoA hydratase / 3-hydroxybutyryl-CoA epimerase / enoyl-CoA isomerase: fadB (L4174_000095).
* (S)-3-Hydroxybutanoyl-CoA <=> Acetoacetyl-CoA. (S)-3-Hydroxybutanoyl-CoA + NAD+ <=> Acetoacetyl-CoA + NADH + H+ (R01975, EC 1.1.1.35). Catalysed by 3-hydroxyacyl-CoA dehydrogenase / enoyl-CoA hydratase / 3-hydroxybutyryl-CoA epimerase: fadJ; 3-hydroxyacyl-CoA dehydrogenase / enoyl-CoA hydratase / 3-hydroxybutyryl-CoA epimerase / enoyl-CoA isomerase: fadB.
* Acetoacetyl-CoA => Acetyl-CoA. 2 Acetyl-CoA <=> CoA + Acetoacetyl-CoA (R00238, EC 2.3.1.9). Catalysed by acetyl-CoA C-acetyltransferase: L4174_017755.
* L-Lysine <=> D-Lysine (R00460, EC 5.1.1.10). Catalysed by amino-acid racemase: L4174_009575; amino-acid racemase: alr (L4174_015285).
* [Dihydrolipoyllysine-residue succinyltransferase] S-glutaryldihydrolipoyllysine => Glutaryl-CoA. Glutaryl-CoA + Enzyme N6-(dihydrolipoyl)lysine <=> CoA + [Dihydrolipoyllysine-residue succinyltransferase] S-glutaryldihydrolipoyllysine (R02571, EC 2.3.1.61). Catalysed by 2-oxoglutarate dehydrogenase E2 component (dihydrolipoamide succinyltransferase): odhB (L4174_005325).
* Enzyme N6-(dihydrolipoyl)lysine => Enzyme N6-(lipoyl)lysine. Enzyme N6-(dihydrolipoyl)lysine + NAD+ <=> Enzyme N6-(lipoyl)lysine + NADH + H+ (R07618, EC 1.8.1.4). Catalysed by dihydrolipoyl dehydrogenase: lpdA (L4174_002140).
* (S)-5-Amino-3-oxohexanoic acid => Acetoacetate + L-3-Aminobutyryl-CoA. (S)-5-Amino-3-oxohexanoic acid + Acetyl-CoA <=> L-3-Aminobutyryl-CoA + Acetoacetate (R10564, EC 2.3.1.247). Catalysed by 3-keto-5-aminohexanoate cleavage enzyme: L4174_018205.
